# Cysteine and methionine metabolism - Alkalihalobacillus phoenicis
KEGG pathway aphe00270
Organism: Alkalihalobacillus phoenicis (Prokaryotes > Bacteria > Bacilli > Alkalihalobacillus)
The steps and any description are KEGG's general ones. This genome's genes are matched to them by orthology.
Only part of this genome's gene assignments is listed here.
Class: Metabolism > Amino acid metabolism

## Reactions
* L-Methionine => S-Adenosyl-L-methionine. Orthophosphate + Diphosphate + S-Adenosyl-L-methionine <=> ATP + L-Methionine + H2O (R00177, EC 2.5.1.6). Catalysed by S-adenosylmethionine synthetase: metK (AA0017_01730).
* S-Adenosyl-L-methionine => S-Adenosylmethioninamine. S-Adenosyl-L-methionine + H+ <=> S-Adenosylmethioninamine + CO2 (R00178, EC 4.1.1.50). Catalysed by S-adenosylmethionine decarboxylase: speD (AA0017_02340).
* L-Aspartate => 4-Phospho-L-aspartate. ATP + L-Aspartate <=> ADP + 4-Phospho-L-aspartate (R00480, EC 2.7.2.4). Catalysed by aspartate kinase: dapG (AA0017_10150).
* 4-Phospho-L-aspartate => L-Aspartate 4-semialdehyde. L-Aspartate 4-semialdehyde + Orthophosphate + NADP+ <=> 4-Phospho-L-aspartate + NADPH + H+ (R02291, EC 1.2.1.11). Catalysed by aspartate-semialdehyde dehydrogenase: asd (AA0017_10155).
* O-Acetyl-L-serine + Hydrogen sulfide => L-Cysteine. O-Acetyl-L-serine + Hydrogen sulfide <=> L-Cysteine + Acetate (R00897, EC 2.5.1.47). Catalysed by cysteine synthase: cysK (AA0017_01830), cysK (AA0017_18860).
* 3-Phosphonooxypyruvate <=> 3-Phospho-D-glycerate. 3-Phospho-D-glycerate + NAD+ <=> 3-Phosphonooxypyruvate + NADH + H+ (R01513, EC 1.1.1.95). Catalysed by D-3-phosphoglycerate dehydrogenase / 2-oxoglutarate reductase: serA (AA0017_07130).
* O-Phospho-L-serine => L-Cysteine. O-Phospho-L-serine + Hydrogen sulfide <=> L-Cysteine + Orthophosphate (R07274, EC 2.5.1.47). Catalysed by cysteine synthase: cysK.
